Organism: Triticum turgidum
Source: MapMan bin assignment (PLAZA 5.0)

Genes assigned to this bin (143):
TRITD4Av1G258570, TRITD3Bv1G019800, TRITD7Av1G204170, TRITD4Av1G264440, TRITD2Bv1G232100, TRITD3Av1G268070, TRITD2Bv1G261960, TRITD1Bv1G001700, TRITD2Bv1G018450, TRITD2Bv1G257420, TRITD2Bv1G010920, TRITD7Bv1G147560, TRITD5Bv1G095150, TRITD7Bv1G147150, TRITD7Av1G198350, TRITD2Av1G292320, TRITD5Av1G142580, TRITD2Bv1G046070, TRITD2Av1G216280, TRITD6Bv1G159260, TRITD2Av1G016040, TRITD1Bv1G001750, TRITD4Av1G212290, TRITD5Av1G249100, TRITD1Av1G001460,
TRITD2Bv1G002940, TRITD2Bv1G222460, TRITD2Bv1G180440, TRITD7Av1G003550, TRITD6Bv1G184080, TRITD7Av1G279720, TRITD7Bv1G138970, TRITD4Bv1G195530, TRITD2Bv1G258820, TRITD3Av1G173330, TRITD2Bv1G021490, TRITD1Bv1G219340, TRITD7Bv1G147270, TRITD4Bv1G042800, TRITD6Av1G224920, TRITD4Av1G247980, TRITD3Bv1G154050, TRITD4Av1G253030, TRITD3Bv1G003970, TRITD4Av1G260890, TRITD4Av1G260590, TRITD7Bv1G016550, TRITD2Bv1G003490, TRITD7Av1G197990, TRITD6Bv1G132180,
TRITD4Av1G259030, TRITD7Av1G197500, TRITD7Av1G010030, TRITD2Av1G002520, TRITD7Bv1G020980, TRITD5Bv1G249060, TRITD1Av1G221670, TRITD4Bv1G198590, TRITD2Bv1G021670, TRITD4Bv1G001900, TRITD5Bv1G131930, TRITD5Av1G033370, TRITD2Av1G016110, TRITD5Bv1G176540, TRITD4Bv1G000570, TRITD3Bv1G265450, TRITD6Av1G011950, TRITD2Bv1G260730, TRITD2Bv1G003460, TRITD3Av1G003110, TRITD2Bv1G265580, TRITD7Av1G010060, TRITD5Av1G167350, TRITD1Av1G146950, TRITD4Av1G234290,
TRITD2Av1G001580, TRITD3Av1G000420, TRITD2Av1G269730, TRITD2Bv1G264520, TRITD4Bv1G195890, TRITD5Av1G142530, TRITD7Bv1G147500, TRITD5Av1G246600, TRITD2Av1G259830, TRITD4Bv1G198640, TRITD4Av1G253500, TRITD5Bv1G095200, TRITD4Av1G211600, TRITD6Av1G147180, TRITD3Bv1G007340, TRITD3Bv1G154060, TRITD3Bv1G003810, TRITD6Bv1G213940, TRITD7Av1G046970, TRITD5Av1G246540, TRITD3Av1G019840, TRITD7Av1G026200, TRITD1Av1G091950, TRITD5Av1G203830, TRITD1Bv1G177820,
TRITD4Av1G248220, TRITD5Bv1G248470, TRITD3Av1G016730, TRITD4Bv1G000590, TRITD4Av1G227120, TRITD4Av1G159520, TRITD3Av1G016700, TRITD7Bv1G147210, TRITD6Bv1G003570, TRITD5Bv1G199550, TRITD1Av1G213020, TRITD5Bv1G176550, TRITD6Av1G181690, TRITD4Bv1G179180, TRITD1Av1G189310, TRITD2Bv1G003500, TRITD2Av1G003020, TRITD1Bv1G001440, TRITD6Bv1G016010, TRITD2Av1G268430, TRITD6Bv1G000370, TRITD6Bv1G183790, TRITD5Bv1G159060, TRITD4Av1G211230, TRITD4Av1G206190,
TRITD2Bv1G020100, TRITD5Av1G246490, TRITD2Av1G015320, TRITD2Bv1G020190, TRITD4Av1G203890, TRITD2Bv1G233150, TRITD1Bv1G001550, TRITD5Av1G114240, TRITD4Av1G258520, TRITD4Av1G203880, TRITD7Av1G197860, TRITD7Bv1G157730, TRITD6Av1G192630, TRITD6Bv1G132120, TRITD7Bv1G206690, TRITD1Bv1G096730, TRITD5Av1G186920, TRITD2Bv1G002930

MapMan bin: Protein modification > phosphorylation > TKL protein kinase superfamily > protein kinase (LRR-XII)
Identifier: 18.4.1.12
Parent bin: Protein modification > phosphorylation > TKL protein kinase superfamily
